Cobalamine/B12 biosynthesis in Leclercia adecarboxylata USDA-ARS-USMARC-60222

Genome GCF_001518835.1 (Gammaproteobacteria); 2 of 24 orthologous groups present.

- CysG, Uroporphyrinogen-III C-methyltransferase (COG0007; EC 2.1.1.107): APT61_RS01840 (WP_059307056.1, 457 aa), APT61_RS04690 (WP_059307292.1, 452 aa)
- BtuR, ATP:corrinoid adenosyltransferase (COG2109; EC 2.5.1.17): APT61_RS09535 (WP_032611203.1, 196 aa)
Not found in this genome: CobF (COG2243), CobJ (COG1010), CobM (COG2875), CobK (COG2099), CobL (COG2241), CobL (COG2242), CobH (COG2082), CobB (COG1797), CobN (COG1429), CobT2 (COG4547), PduO (COG2096), CobQ (COG1492), CbiB (COG1270), CobY (COG2266), CobU (COG2087), CobS (COG0368), CbiK (COG4822), SirB (COG2138), CbiG (COG2073), CbiD (COG1903), CobT (COG2038), CbiZ (COG1865)
